UDP-alpha-D-glucuronate biosynthesis in Acidianus manzaensis

Class: Nucleotide-sugar biosynthesis. Proteins placed by automatic annotation (unreviewed entries).

Sub-pathway: UDP-alpha-D-glucuronate from UDP-alpha-D-glucose
Step 1 of 1: UDP-glucose 6-dehydrogenase (EC 1.1.1.22). Genes: B6F84_00410 (A0A1W6JWL0)
  UDP-alpha-D-glucose + 2 NAD(+) + H2O = UDP-alpha-D-glucuronate + 2 NADH + 3 H(+) [RHEA:23596]
